A KEGG organism pathway
Organism: Methanobrevibacter smithii (Prokaryotes > Archaea > Methanobacteriota > Methanobrevibacter)
Projected from a reference pathway through KEGG orthologs, so not all of it need apply to this organism.

## Genes
Msm_0424: transcription initiation factor TFIIB (zinc-binding) [K03124]
Msm_0720: transcription initiation factor TFIID TATA binding protein [K03120]
Msm_0631: transcription initiation factor IIE, alpha subunit [K03136]

Name of this pathway: Basal transcription factors - Methanobrevibacter smithii
KEGG pathway msi03022
Class: Genetic Information Processing > Transcription
